Organism: Amborella trichopoda
Source: MapMan bin assignment (PLAZA 5.0)

Genes assigned to this bin (1):
- ATR0752G229

MapMan bin: Protein translocation > chloroplast > thylakoid membrane SRP insertion system > TIC-to-SRP handover factor (LTD)
Identifier: 23.1.7.1
Parent bin: Protein translocation > chloroplast > thylakoid membrane SRP insertion system
